MapMan bin: Vesicle trafficking > anterograde trafficking > protein cargo receptor activities > membrane protein cargo receptor (CNIH)
Species: Physcomitrium patens
Database: MapMan bin assignment (MapMan store resource 542)
Identifier: 22.1.2.2
Parent bin: Vesicle trafficking > anterograde trafficking > protein cargo receptor activities

Genes assigned to this bin (2):
- pp3c7_11500v3.1
- pp3c11_17020v3.1
